One subsystem of EMBL GEMs Maledivibacter halophilus M1, a genome-scale metabolic model of Maledivibacter halophilus M1: 13 reactions and 19 genes.
The model file names no subsystems; reactions are grouped by the subsystem or pathway that their identifiers have in BiGG, VMH, KEGG or MetaCyc, so a group may be only a fragment of its pathway.

- Allantoate + H2O ⇌ (-)-Ureidoglycolate + Urea in the cytosol. Allantoate amidinohydrolase  reversible (EC 3.5.3.4), encoded by WP_079496053.1.
- 1-(5-Phosphoribosyl)-5-[(5-phosphoribosylamino)methylideneamino]imidazole-4-carboxamide ⇌ 5-[(5-phospho-1-deoxyribulos-1-ylamino)methylideneamino]-1-(5-phosphoribosyl)imidazole-4-carboxamide in the cytosol. 1-(5-phosphoribosyl)-5-[(5-phosphoribosylamino)methylideneamino)imidazole-4-carboxamide isomerase (EC 5.3.1.16), encoded by WP_079494517.1.
- L-Glutamine + 5-[(5-phospho-1-deoxyribulos-1-ylamino)methylideneamino]-1-(5-phosphoribosyl)imidazole-4-carboxamide → 5-Amino-1-(5-Phospho-D-ribosyl)imidazole-4-carboxamide + D-erythro-1-(Imidazol-4-yl)glycerol 3-phosphate + L-Glutamate + H+ in the cytosol. Imidazole-glycerol-3-phosphate synthase (EC 4.1.3.-), encoded by WP_079494519.1 or (WP_079494515.1 and WP_079494519.1).
- D-erythro-1-(Imidazol-4-yl)glycerol 3-phosphate → H2O + 3-(Imidazol-4-yl)-2-oxopropyl phosphate in the cytosol. Imidazoleglycerol-phosphate dehydratase (EC 4.2.1.19), encoded by WP_079494514.1.
- L-Glutamate + 3-(Imidazol-4-yl)-2-oxopropyl phosphate → 2-Oxoglutarate + L-Histidinol phosphate in the cytosol. Histidinol-phosphate transaminase (EC 2.6.1.9), encoded by WP_079488734.1 or WP_079494512.1.
- H2O + L-Histidinol phosphate → L-Histidinol + Phosphate in the cytosol. Histidinol-phosphatase (EC 3.1.3.15), encoded by WP_079494504.1.
- H2O + L-Histidinol + 2 Nicotinamide adenine dinucleotide → 3 H+ + L-Histidine + 2 Nicotinamide adenine dinucleotide - reduced in the cytosol. Histidinol dehydrogenase (EC 1.1.1.23), encoded by WP_079494510.1.
- L-Histidine → Ammonium + Urocanate in the cytosol. Histidase r (EC 4.3.1.3), encoded by WP_079491058.1 or WP_079492670.1 or WP_079493852.1 or WP_079494439.1.
- H2O + Urocanate → 4-Imidazolone-5-propanoate in the cytosol. Urocanase (EC 4.2.1.49), encoded by WP_079491043.1.
- H2O + 4-Imidazolone-5-propanoate → H+ + N-Formimidoyl-L-glutamate in the cytosol. Imidazolonepropionase (EC 3.5.2.7), encoded by WP_079491044.1 or WP_079492598.1.
- ATP + Alpha-D-Ribose 5-phosphate ⇌ AMP + H+ + 5-Phospho-alpha-D-ribose 1-diphosphate in the cytosol. Phosphoribosylpyrophosphate synthetase (EC 2.7.6.1), encoded by WP_079495864.1.
- ATP + 5-Phospho-alpha-D-ribose 1-diphosphate → Diphosphate + 1-(5-Phosphoribosyl)-ATP in the cytosol. ATP phosphoribosyltransferase (EC 2.4.2.17), encoded by WP_079494508.1.
- H2O + 1-(5-Phosphoribosyl)-ATP → H+ + Diphosphate + 1-(5-Phosphoribosyl)-AMP in the cytosol. Phosphoribosyl-ATP pyrophosphatase (EC 3.6.1.31), encoded by WP_079494520.1.

Genes: WP_079496053.1, WP_079494508.1, WP_079491058.1, WP_079492670.1, WP_079493852.1, WP_079494439.1, WP_079494510.1, WP_079494504.1, WP_079488734.1, WP_079494512.1, WP_079494519.1, WP_079494515.1, WP_079494514.1, WP_079491044.1, WP_079492598.1, WP_079494520.1, WP_079494517.1, WP_079495864.1, WP_079491043.1

Subsystem: Histidine metabolism